Protoporphyrin-IX biosynthesis in Acanthisitta chloris

Class: Porphyrin-containing compound metabolism. Proteins placed by automatic annotation (unreviewed entries).

Sub-pathway: 5-aminolevulinate from glycine
Step 1 of 1: 5-aminolevulinate synthase (EC 2.3.1.37). Genes: N310_02633 (A0A091NM46)
  succinyl-CoA + glycine + H(+) = 5-aminolevulinate + CO2 + CoA [RHEA:12921]

Sub-pathway: coproporphyrinogen-III from 5-aminolevulinate
Step 2 of 4: hydroxymethylbilane synthase (EC 2.5.1.61). Genes: N310_09603 (A0A091MHM1)
  4 porphobilinogen + H2O = hydroxymethylbilane + 4 NH4(+) [RHEA:13185]
Step 3 of 4: uroporphyrinogen-III synthase (EC 4.2.1.75). Genes: N310_04741 (A0A091MZU0)
  hydroxymethylbilane = uroporphyrinogen III + H2O [RHEA:18965]

Sub-pathway: protoporphyrinogen-IX from coproporphyrinogen-III (O2 route)
Step 1 of 1: coproporphyrinogen oxidase (EC 1.3.3.3). Genes: N310_06656 (A0A091MHI7)
  coproporphyrinogen III + O2 + 2 H(+) = protoporphyrinogen IX + 2 CO2 + 2 H2O [RHEA:18257]
